A KEGG organism pathway
Organism: Microbacterium limosum (Prokaryotes > Bacteria > Actinomycetota > Microbacterium)
Genes are placed on KEGG's reference pathway by orthology. The organism may not use every step.

Reaction sequence 1 (genes listed for only part of it):
(1) D-Glucose 1-phosphate => ADP-glucose. ATP + D-Glucose 1-phosphate <=> Diphosphate + ADP-glucose (R00948, EC 2.7.7.27). Catalysed by glucose-1-phosphate adenylyltransferase: RYJ27_06890.
(2) ADP-glucose => Amylose. Reaction R02421. No gene is listed for this step.
(3) Amylose <=> Starch (R02110, EC 2.4.1.18). Catalysed by 1,4-alpha-glucan branching enzyme: glgB (RYJ27_05015).
(4) Starch => Maltodextrin. Starch + n H2O <=> (n+1) Maltodextrin (R11261, EC 3.2.1.68). Catalysed by isoamylase: glgX (RYJ27_05025), glgX (RYJ27_11755).
(5) Maltodextrin <=> 1-alpha-D-[(1->4)-alpha-D-Glucosyl](n-1)-alpha-D-glucopyranoside (R01824, EC 5.4.99.15). Catalysed by (1->4)-alpha-D-glucan 1-alpha-D-glucosylmutase: treY (RYJ27_11750).
(6) 1-alpha-D-[(1->4)-alpha-D-Glucosyl](n-1)-alpha-D-glucopyranoside => alpha,alpha-Trehalose. 1-alpha-D-[(1->4)-alpha-D-Glucosyl](n-1)-alpha-D-glucopyranoside + H2O <=> alpha,alpha-Trehalose + Maltodextrin (R11256, EC 3.2.1.141). Catalysed by maltooligosyltrehalose trehalohydrolase: treZ (RYJ27_11745).

Reaction sequence 2:
(1) Starch => D-Glucose 1-phosphate. Starch + Orthophosphate <=> Amylose + D-Glucose 1-phosphate (R02111, EC 2.4.1.1). Catalysed by glycogen phosphorylase: glgP (RYJ27_04315).
(2) D-Glucose 1-phosphate <=> D-Glucose 6-phosphate (R08639, EC 5.4.2.2). Catalysed by phosphoglucomutase: pgm (RYJ27_01510).

Further reactions:
D-Glucose 1-phosphate => UDP-glucose. UTP + D-Glucose 1-phosphate <=> Diphosphate + UDP-glucose (R00289, EC 2.7.7.9). Catalysed by UTP--glucose-1-phosphate uridylyltransferase: galU (RYJ27_10015).
D-Glucose 1-phosphate => CDP-glucose. CTP + D-Glucose 1-phosphate <=> Diphosphate + CDP-glucose (R00956, EC 2.7.7.33). Catalysed by glucose-1-phosphate cytidylyltransferase: RYJ27_11330.
D-Glucose => D-Glucose 6-phosphate. ATP + D-Glucose <=> ADP + D-Glucose 6-phosphate (R00299, EC 2.7.1.2). Catalysed by glucokinase: RYJ27_04380.
alpha,alpha-Trehalose => D-Glucose + beta-D-Glucose 1-phosphate. alpha,alpha-Trehalose + Orthophosphate <=> D-Glucose + beta-D-Glucose 1-phosphate (R02727, EC 2.4.1.64). Catalysed by alpha,alpha-trehalose phosphorylase: RYJ27_03175.
D-Glucose 6-phosphate <=> D-Fructose 6-phosphate (R00771, EC 5.3.1.9). Catalysed by glucose-6-phosphate isomerase: RYJ27_06990.
UDP-glucose + D-Glucose 6-phosphate => alpha,alpha'-Trehalose 6-phosphate. UDP-glucose + alpha-D-Glucose 6-phosphate <=> UDP + alpha,alpha'-Trehalose 6-phosphate (R02737, EC 2.4.1.15). Catalysed by trehalose 6-phosphate synthase: RYJ27_07475.
alpha,alpha'-Trehalose 6-phosphate => alpha,alpha-Trehalose. alpha,alpha'-Trehalose 6-phosphate + H2O <=> alpha,alpha-Trehalose + Orthophosphate (R02778, EC 3.1.3.12). Catalysed by trehalose 6-phosphate phosphatase: otsB (RYJ27_07470).
D-Glucose 1-phosphate + ADP-glucose => alpha-Maltose 1-phosphate. ADP-glucose + D-Glucose 1-phosphate <=> ADP + alpha-Maltose 1-phosphate (R11530, EC 2.4.1.342). Catalysed by alpha-maltose-1-phosphate synthase: glgA (RYJ27_06885).
alpha-Maltose 1-phosphate => Amylose. alpha-Maltose 1-phosphate + Amylose(n) <=> Orthophosphate + Amylose(n+2) (R09994, EC 2.4.99.16). Catalysed by starch synthase (maltosyl-transferring): RYJ27_05020.
Cellobiose => D-Glucose. Cellobiose + H2O <=> 2 D-Glucose (R00306, EC 3.2.1.21). Catalysed by beta-glucosidase: RYJ27_00580, RYJ27_02035.
Cellobiose => 6-Phospho-beta-D-glucosyl-(1,4)-D-glucose. Protein N(pi)-phospho-L-histidine + Cellobiose <=> Protein histidine + 6-Phospho-beta-D-glucosyl-(1,4)-D-glucose (R11172, EC 2.7.1.205). Catalysed by cellobiose PTS system EIIB component: RYJ27_09025.
Cellulose => Cellodextrin. Cellulose + H2O <=> Cellulose + Cellodextrin (R11307, EC 3.2.1.4). Catalysed by endoglucanase: RYJ27_10905.
Cellodextrin => Cellobiose + D-Glucose. Cellodextrin + (n-2) H2O <=> (n-2) D-Glucose + Cellobiose (R02887, EC 3.2.1.21). Catalysed by beta-glucosidase: RYJ27_00580, RYJ27_02035.
Cellodextrin <=> Cellobiose (R11308, EC 3.2.1.4). Catalysed by endoglucanase: RYJ27_10905.
Starch <=> Dextrin + Maltose (R02112, EC 3.2.1.1). Catalysed by maltose alpha-D-glucosyltransferase / alpha-amylase: treS (RYJ27_08080).
Maltose => D-Glucose. Maltose + H2O <=> 2 D-Glucose (R00028, EC 3.2.1.20). Catalysed by alpha-glucosidase: RYJ27_00390.
Maltose <=> alpha,alpha-Trehalose (R01557, EC 5.4.99.16). Catalysed by maltose alpha-D-glucosyltransferase / alpha-amylase: treS.
Maltose => alpha-Maltose 1-phosphate. ATP + Maltose <=> ADP + alpha-Maltose 1-phosphate (R09945, EC 2.7.1.175). Catalysed by maltokinase: RYJ27_08085.
Maltodextrin => Maltose. Maltodextrin + H2O <=> Maltose (R11262, EC 3.2.1.1). Catalysed by maltose alpha-D-glucosyltransferase / alpha-amylase: treS.
Sucrose => D-Glucose + D-Fructose. Sucrose + H2O <=> D-Fructose + D-Glucose (R00801, EC 3.2.1.20). Catalysed by alpha-glucosidase: RYJ27_00390.
D-Fructose => D-Fructose 6-phosphate. ATP + D-Fructose <=> ADP + D-Fructose 6-phosphate (R00760, EC 2.7.1.4). Catalysed by fructokinase: RYJ27_02675.
beta-D-Glucoside => D-Glucose. beta-D-Glucoside + H2O <=> D-Glucose + ROH (R03527, EC 3.2.1.21). Catalysed by beta-glucosidase: RYJ27_00580, RYJ27_02035.

This pathway is Starch and sucrose metabolism - Microbacterium limosum.
KEGG pathway mliy00500
Class: Metabolism > Carbohydrate metabolism
